Tetrahydrobiopterin biosynthesis in Cepphus grylle

Class: Cofactor biosynthesis. Proteins placed by automatic annotation (unreviewed entries).

Other members. Genes: Pts (CEPGRY_R08962, A0A7L3SBT5)
